Organism: Brachypodium distachyon
Source: MapMan bin assignment (PLAZA 5.0)

Genes assigned to this bin (3):
- LOC100834081 (ribosome-recycling factor, chloroplastic)
- LOC100834456 (ribosome-recycling factor)
- LOC100835288 (ribosome-recycling factor)

MapMan bin: Protein biosynthesis > organelle machinery > translation termination > ribosome recycling factor (RRF)
Identifier: 17.7.5.3
Parent bin: Protein biosynthesis > organelle machinery > translation termination
